Tyrosine metabolism in Gemmiger formicilis ERR2221191
Subsystem of AGORA2 Gemmiger formicilis ERR2221191, a genome-scale metabolic model of Gemmiger formicilis ERR2221191, version 2.01. It holds 3 reactions and 5 genes.
Reactions are grouped by the subsystem they have in other AGORA2 strains.

1. prephenate dehydrogenase, EC 1.3.1.12
   NAD+ + Prephenate → 3-(4-hydroxyphenyl)pyruvate + CO2 + NADH  (cytoplasm)
   Genes: ERR2221191.contigs.RAST.CDS.1361

2. Tyrosine Transaminase, EC 2.6.1.1, 2.6.1.5, 2.6.1.57, 2.6.1.9
   2-Oxoglutarate + L-tyrosine ⇌ 3-(4-hydroxyphenyl)pyruvate + L-glutamate  (cytoplasm)
   Genes: ERR2221191.contigs.RAST.CDS.2349 or ERR2221191.contigs.RAST.CDS.2212 or ERR2221191.contigs.RAST.CDS.1059 or ERR2221191.contigs.RAST.CDS.1059 or (unknown gene and ERR2221191.contigs.RAST.CDS.1425)

3. PrephenateNADP+ oxidoreductase(decarboxylating), EC 1.3.1.13
   NADP+ + Prephenate → 3-(4-hydroxyphenyl)pyruvate + CO2 + NADPH  (cytoplasm)
   Genes: ERR2221191.contigs.RAST.CDS.1361

Genes: ERR2221191.contigs.RAST.CDS.1361, ERR2221191.contigs.RAST.CDS.2349, ERR2221191.contigs.RAST.CDS.2212, ERR2221191.contigs.RAST.CDS.1059, ERR2221191.contigs.RAST.CDS.1425